Organism: Digitaria exilis
Source: MapMan bin assignment (PLAZA 5.0)

Genes assigned to this bin (2):
- Dexi5B01G0030470
- Dexi5A01G0030140

MapMan bin: Nucleotide metabolism > pyrimidines > catabolism > dihydopyrimidine aminohydrolase (PYD2)
Identifier: 6.2.4.4
Parent bin: Nucleotide metabolism > pyrimidines > catabolism
